Rps6ka2
Organism: Rattus norvegicus (translated from human by orthology)
Identifier: A0A8I6AWJ2

Regulation collected from pathway and interaction resources:
- Mapk1 activates Rps6ka2 [Cui2007, HINT, HPRD, HuRI, InnateDB, IntAct, KEGG-MEDICUS, Macrophage, NetPath, SIGNOR, SPIKE, Wang; PMID 12832467, 25852190, 32707033, 33961781, 34591642, 35271311, 8939914, 9915826, 32296183, 17906627, 19282669]
- Mapk3 (Mitogen-activated protein kinase 3) activates Rps6ka2 [Cui2007, HINT, HPRD, InnateDB, IntAct, KEGG-MEDICUS, Lit-BM-17, Macrophage, NetPath, SIGNOR, SPIKE, Wang; PMID 12832467, 32707033, 33961781, 9155018, 8939914, 25241761, 23602568, 17906627]
- Rps6ka2 acts on Rps6ka2 [BioGRID, HPRD, HPRD-phos, NetPath, PhosphoSite, iPTMnet; PMID 7623830, 17192257, 12832467, 16337591, 7642538]
- Pdpk1 activates Rps6ka2 [Cui2007, Macrophage, Wang, dbPTM, iPTMnet; PMID 17906627, 10480933, 17192257, 19369195]
- Mtor activates Rps6ka2 [SIGNOR, SPIKE; PMID 20602111, 15060135]
- Rps6ka1 acts on Rps6ka2 [HINT, Reactome; PMID 32707033, 33961781]
- Rps6ka3 acts on Rps6ka2 [HINT, Reactome; PMID 32707033, 33961781]
- A6J6S3 activates Rps6ka2 [DIP, Wang; PMID 9218456]
- Map2k1 activates Rps6ka2 [Cui2007, HPRD, Wang; PMID 8939914]
- Signalling regulators without a cited paper, each activates Rps6ka2: A0A0G2KAB1, A0A8I6A2T9, Btk, Prp4k, Rps6ka4 [Wang]; A0A8I5ZPN3, A6HJQ8, A6JH03, Acvr1, Cdk5, Cdkl5, Hipk1, Hipk4, Nek2l1, Pim2, Plk1, Prkaa2, Prkcz, Prkg1, Srpk2, Tesk2, Tgfbr2, Wnk1 [PhosphoNetworks, Wang]; Csf1r, D4A5V8, Mapk7 [Cui2007, Wang]
- A0A0G2JSI8 regulates transcription of Rps6ka2 [HTRIdb; PMID 20610535]
- Foxp3 regulates transcription of Rps6ka2 [HTRIdb; PMID 20554955]
- Transcription factors without a cited paper, each regulates transcription of Rps6ka2: Myc [JASPAR, ReMap, RegNetwork, TRED, DoRothEA confidence B]
- Binding partners, no direction known: Csnk2b [HINT, IntAct, SPIKE; PMID 32707033, 33961781, 21988832, 15940255]